Cell cycle organisation > cytokinesis > cell-plate formation > protein kinase (alpha-AURORA/AUR)
Lupinus albus, MapMan bin assignment (PLAZA 5.0)

Identifier: 13.4.2.1
Parent bin: Cell cycle organisation > cytokinesis > cell-plate formation

Genes assigned to this bin (1):
- Lalb_Chr23g0269761
